Carbohydrate metabolism > gluconeogenesis > phosphoenolpyruvate carboxykinase
Asparagus officinalis, MapMan bin assignment (PLAZA 5.0)

Identifier: 3.10.1
Parent bin: Carbohydrate metabolism > gluconeogenesis

Genes assigned to this bin (1):
- evm.TU.AsparagusV1_04.14.V1.1
